Organism: Cucumis sativus L.
Source: MapMan bin assignment (PLAZA 5.0)

Genes assigned to this bin (2):
- CsaV3_2G025820
- CsaV3_6G044420

MapMan bin: Amino acid metabolism > biosynthesis > pyruvate family > pyruvate-derived amino acids > valine/leucine/isoleucine aminotransferase
Identifier: 4.1.3.2.4
Parent bin: Amino acid metabolism > biosynthesis > pyruvate family > pyruvate-derived amino acids
